EIF5A hypusination in Aspergillus thermomutatus

Class: Protein modification. Proteins placed by automatic annotation (unreviewed entries).

Member: deoxyhypusine monooxygenase (EC 1.14.99.29). Genes: LIA1 (CDV56_105292, A0A397H1F6)
  [eIF5A protein]-deoxyhypusine + AH2 + O2 = [eIF5A protein]-hypusine + A + H2O [RHEA:14101]
